NAD(+) biosynthesis in Globisporangium ultimum DAOM BR144

Class: Cofactor biosynthesis. Proteins placed by automatic annotation (unreviewed entries).

Sub-pathway: NAD(+) from deamido-NAD(+) (L-Gln route)
Step 1 of 1: NAD(+) synthase (glutamine-hydrolyzing) (EC 6.3.5.1). Genes: PYU1_G005233 (K3WJV2), PYU1_G012681 (K3X658)
  deamido-NAD(+) + L-glutamine + ATP + H2O = L-glutamate + AMP + diphosphate + NAD(+) + H(+) [RHEA:24384]

Sub-pathway: iminoaspartate from L-aspartate (oxidase route)
Step 1 of 1: L-aspartate oxidase (EC 1.4.3.16). Genes: PYU1_G002821 (K3WCY3)
  L-aspartate + O2 = iminosuccinate + H2O2 [RHEA:25876]

Sub-pathway: nicotinate D-ribonucleotide from nicotinate
Step 1 of 1: nicotinate phosphoribosyltransferase (EC 6.3.4.21). Genes: PYU1_G006061 (K3WM81)
  5-phospho-alpha-D-ribose 1-diphosphate + nicotinate + ATP + H2O = nicotinate beta-D-ribonucleotide + ADP + phosphate + diphosphate [RHEA:36163]

Sub-pathway: quinolinate from iminoaspartate
Step 1 of 1: quinolinate synthase (EC 2.5.1.72). Genes: PYU1_G010765 (K3X0N9)
  iminosuccinate + dihydroxyacetone phosphate = quinolinate + phosphate + 2 H2O + H(+) [RHEA:25888]

Sub-pathway: nicotinate D-ribonucleotide from quinolinate
Step 1 of 1: nicotinate-nucleotide diphosphorylase (carboxylating) (EC 2.4.2.19). Genes: PYU1_G012138 (K3X4L5)
  nicotinate beta-D-ribonucleotide + CO2 + diphosphate = quinolinate + 5-phospho-alpha-D-ribose 1-diphosphate + 2 H(+) [RHEA:12733]

Not placed at a step:
Other members. Genes: PYU1_G008739 (K3WUW0)
